Solute transport > carrier-mediated transport > MFS superfamily > solute transporter (UNE2)
Triticum dicoccoides, MapMan bin assignment (PLAZA 5.0)

Identifier: 24.2.2.17
Parent bin: Solute transport > carrier-mediated transport > MFS superfamily

Genes assigned to this bin (18):
LOC119270578, LOC119290479, LOC119301426, LOC119301430, LOC119303715, LOC119305538, LOC119309197, LOC119309202, LOC119312394, LOC119349376, LOC119355273, TRIDC1BG031090, TRIDC2BG048640, TRIDC4AG008880, TRIDC4BG042170, TRIDC5AG031590, TRIDC5AG031640, TRIDC5BG033300
